IMP biosynthesis via salvage pathway in Meiothermus ruber DSM 1279

Class: Purine metabolism. Proteins placed by automatic annotation (unreviewed entries).

Sub-pathway: IMP from hypoxanthine
Step 1 of 1: hypoxanthine phosphoribosyltransferase (EC 2.4.2.8). Genes: Mrub_2752 (A0A806CNF2)
  IMP + diphosphate = hypoxanthine + 5-phospho-alpha-D-ribose 1-diphosphate [RHEA:17973]
  GMP + diphosphate = guanine + 5-phospho-alpha-D-ribose 1-diphosphate [RHEA:25424]
